# PGSC0003DMG400010067 targets

Organism: Solanum tuberosum
Source: PlantRegMap
Method: promoter motif matches that lie in conserved elements or pass the FunTFBS conservation filter

Targets with a functional binding site (FunTFBS) (7):
PGSC0003DMG400026670 PGSC0003DMG400020394 PGSC0003DMG400045065 PGSC0003DMG400021269 PGSC0003DMG400002123 PGSC0003DMG402005658 PGSC0003DMG401028714

Targets with a motif in a conserved element (65):
PGSC0003DMG400001998, PGSC0003DMG402018519, PGSC0003DMG400009147, PGSC0003DMG400034444, PGSC0003DMG400026073, PGSC0003DMG402024077, PGSC0003DMG400023070, PGSC0003DMG400028194, PGSC0003DMG400013875, PGSC0003DMG400018235, PGSC0003DMG400026258, PGSC0003DMG400001977, PGSC0003DMG400020381, PGSC0003DMG400046546, PGSC0003DMG400027952, PGSC0003DMG400011423, PGSC0003DMG400019307, PGSC0003DMG400033096, PGSC0003DMG400035548, PGSC0003DMG400009299, PGSC0003DMG400033612, PGSC0003DMG402007209, PGSC0003DMG400022279, PGSC0003DMG400011829, PGSC0003DMG400046847,
PGSC0003DMG401013639, PGSC0003DMG401026767, PGSC0003DMG400014801, PGSC0003DMG400001348, PGSC0003DMG402018475, PGSC0003DMG401019982, PGSC0003DMG400033628, PGSC0003DMG400011502, PGSC0003DMG400000730, PGSC0003DMG400024714, PGSC0003DMG400030942, PGSC0003DMG400012265, PGSC0003DMG402000860, PGSC0003DMG400029445, PGSC0003DMG400035653, PGSC0003DMG402028586, PGSC0003DMG400001842, PGSC0003DMG400019449, PGSC0003DMG400020986, PGSC0003DMG400042570, PGSC0003DMG400037972, PGSC0003DMG400028448, PGSC0003DMG400013394, PGSC0003DMG400018097, PGSC0003DMG400002930,
PGSC0003DMG400021322, PGSC0003DMG400034591, PGSC0003DMG400003798, PGSC0003DMG400000919, PGSC0003DMG400002567, PGSC0003DMG400002958, PGSC0003DMG400023546, PGSC0003DMG400007401, PGSC0003DMG400023664, PGSC0003DMG400027646, PGSC0003DMG400023514, PGSC0003DMG400020682, PGSC0003DMG400046345, PGSC0003DMG400007988, PGSC0003DMG400012665
